Acetyl-CoA biosynthesis in Pseudomonas oryzae

Class: Metabolic intermediate biosynthesis. Proteins placed by automatic annotation (unreviewed entries).

Sub-pathway: acetyl-CoA from acetate
Step 1 of 2: acetate kinase (EC 2.7.2.1). Genes: ackA (SAMN05216221_0033, A0A1H1L6P4)
  acetate + ATP = acetyl phosphate + ADP [RHEA:11352]
Step 2 of 2: phosphate acetyltransferase (EC 2.3.1.8). Genes: SAMN05216221_0032 (A0A1H1L6R1)
  acetyl-CoA + phosphate = acetyl phosphate + CoA [RHEA:19521]
